7-cyano-7-deazaguanine biosynthesis in Actinokineospora iranica

Class: Purine metabolism. Proteins placed by automatic annotation (unreviewed entries).

Member: 6-carboxytetrahydropterin synthase (EC 4.1.2.50). Genes: SAMN05216174_113157 (A0A1G6VY60)
  7,8-dihydroneopterin 3'-triphosphate + H2O = 6-carboxy-5,6,7,8-tetrahydropterin + triphosphate + acetaldehyde + 2 H(+) [RHEA:27966]
Member: 7-carboxy-7-deazaguanine synthase (EC 4.3.99.3). Genes: queE (SAMN05216174_113156, A0A1G6VXQ0)
  6-carboxy-5,6,7,8-tetrahydropterin + H(+) = 7-carboxy-7-carbaguanine + NH4(+) [RHEA:27974]
